Organism: Beta vulgaris
Source: MapMan bin assignment (PLAZA 5.0)

5-aminolevulinic acid formation (4):
EL10Ac5g11355, EL10Ac7g16443, EL10Ac7g18224, EL10Ac9g21557

Uroporphyrinogen III formation (3):
EL10Ac1g01030, EL10Ac2g02758, EL10Ac1g01805

Siroheme (5):
EL10Ac1g02324, EL10Ac2g02464, EL10Ac5g10908, EL10Ac6g13785, EL10Ac6g14578

Protoporphyrin IX formation (5):
EL10Ac2g02399, EL10Ac2g04263, EL10Ac3g05707, EL10Ac4g08341, EL10Ac7g18072

Heme and modification (7):
EL10Ac2g03918, EL10Ac1g01778, EL10Ac8g18659, EL10Ac3g06866, EL10Ac9g21932, EL10Ac3g05269, EL10Ac3g06915

MapMan bin: Coenzyme metabolism > tetrapyrrol biosynthesis
Identifier: 7.12
Parent bin: Coenzyme metabolism
Child terms with annotated genes: Coenzyme metabolism > tetrapyrrol biosynthesis > 5-aminolevulinic acid formation (4); Coenzyme metabolism > tetrapyrrol biosynthesis > uroporphyrinogen III formation (3); Coenzyme metabolism > tetrapyrrol biosynthesis > siroheme biosynthesis (5); Coenzyme metabolism > tetrapyrrol biosynthesis > protoporphyrin IX formation (5); Coenzyme metabolism > tetrapyrrol biosynthesis > heme biosynthesis and modification (7)
